Pathway: Dioxin degradation - Hydrocarboniclastica marina
KEGG pathway hmi00621
Organism: Hydrocarboniclastica marina (Prokaryotes > Bacteria > other Gammaproteobacteria > Hydrocarboniclastica)
Genes are placed on KEGG's reference pathway by orthology. The organism may not use every step.
Class: Metabolism > Xenobiotics biodegradation and metabolism

[Reactions]
* 4-Hydroxy-2-oxopentanoate => Pyruvate + Acetaldehyde. Acetaldehyde + Pyruvate <=> 4-Hydroxy-2-oxopentanoate (R00750, EC 4.1.3.39). Catalysed by 4-hydroxy 2-oxovalerate aldolase: soil367_03160.
* 2-Hydroxymuconate <=> gamma-Oxalocrotonate (R03966, EC 5.3.2.6). Catalysed by 4-oxalocrotonate tautomerase: soil367_04985.
